S-adenosyl-L-methionine biosynthesis in Rousettus aegyptiacus

Class: Amino-acid biosynthesis. Proteins placed by automatic annotation (unreviewed entries).

Sub-pathway: S-adenosyl-L-methionine from L-methionine
Step 1 of 1: methionine adenosyltransferase (EC 2.5.1.6). Genes: HJG63_013044 (A0A7J8FJJ3), HJG63_013043 (A0A7J8GC50)
  L-methionine + ATP + H2O = S-adenosyl-L-methionine + phosphate + diphosphate [RHEA:21080]

Not placed at a step:
Other members. Genes: HJG63_013045 (A0A7J8FJM6)
